Solute transport > primary active transport > VHP PPase family > proton-translocating pyrophosphatase (VHP1)
Petunia axillaris, MapMan bin assignment (PLAZA 5.0)

Identifier: 24.1.4.1
Parent bin: Solute transport > primary active transport > VHP PPase family

Genes assigned to this bin (5):
Peaxi162Scf00673g00227, Peaxi162Scf01093g00117, Peaxi162Scf01694g00018, Peaxi162Scf00553g00617, Peaxi162Scf00088g00820
